One subsystem of Lactobacillus acidifarinae DSM 19394 (Tjmoutinho/Lactobacillus), a genome-scale metabolic model of Levilactobacillus acidifarinae DSM 19394 = JCM 15949: 3 reactions and 2 genes.
The model file names no subsystems; reactions are grouped by the subsystem or pathway that their identifiers have in BiGG, VMH, KEGG or MetaCyc, so a group may be only a fragment of its pathway.

1. L-3-Aminobutyryl-CoA ammonia-lyase, EC 4.3.1.14
   L-3-Aminobutyryl-CoA <-> NH3 + H+ + Crotonyl-CoA  (cytosol)
   Genes: 1423715_._3_._peg_._2609

2. 6-Amino-2-oxohexanoate cyclation
   2-Oxo-6-aminocaproate -> H2O + H+ + delta1-Piperideine-2-carboxylate  (cytosol)

3. N2-(D-1-carboxylethyl)-L-lysine:NADP+ oxidoreductase (L-lysine-forming), EC 1.5.1.16
   H2O + NADP + Lysopine <-> NADPH + Pyruvate + L-Lysine + H+  (cytosol)
   Genes: 1423715_._3_._peg_._2134

Genes: 1423715_._3_._peg_._2609, 1423715_._3_._peg_._2134

Subsystem: Lysine degradation